# Valine, leucine and isoleucine degradation - Janthinobacterium svalbardensis
KEGG pathway jsv00280
Organism: Janthinobacterium svalbardensis (Prokaryotes > Bacteria > Betaproteobacteria > Janthinobacterium)
Genes are placed on KEGG's reference pathway by orthology. The organism may not use every step.
Class: Metabolism > Amino acid metabolism

## Leucine degradation, leucine => acetoacetate + acetyl-CoA (module M00036, partly present)
1. L-Leucine <=> 4-Methyl-2-oxopentanoate. L-Leucine + 2-Oxoglutarate <=> 4-Methyl-2-oxopentanoate + L-Glutamate (R01090, EC 2.6.1.42). Catalysed by branched-chain amino acid aminotransferase: CNX70_12585.
2. 4-Methyl-2-oxopentanoate + Enzyme N6-(lipoyl)lysine => [Dihydrolipoyllysine-residue (2-methylpropanoyl)transferase] S-(3-methylbutanoyl)dihydrolipoyllysine. Reaction R07601 then R07602. No gene is listed for this step.
3. [Dihydrolipoyllysine-residue (2-methylpropanoyl)transferase] S-(3-methylbutanoyl)dihydrolipoyllysine => 3-Methylbutanoyl-CoA + Enzyme N6-(dihydrolipoyl)lysine. Reaction R04097. No gene is listed for this step.
4. Enzyme N6-(dihydrolipoyl)lysine => Enzyme N6-(lipoyl)lysine. Enzyme N6-(dihydrolipoyl)lysine + NAD+ <=> Enzyme N6-(lipoyl)lysine + NADH + H+ (R07618, EC 1.8.1.4). Catalysed by dihydrolipoyl dehydrogenase: CNX70_00495, lpdA (CNX70_21535), lpdA (CNX70_24005).
5. From the product of step 3: 3-Methylbutanoyl-CoA => 3-Methylcrotonyl-CoA. 3-Methylbutanoyl-CoA + FAD <=> 3-Methylcrotonyl-CoA + FADH2 (R04095, EC 1.3.8.4). Catalysed by isovaleryl-CoA dehydrogenase: CNX70_00785.
6. 3-Methylcrotonyl-CoA => 3-Methylglutaconyl-CoA. ATP + 3-Methylcrotonyl-CoA + HCO3- <=> ADP + Orthophosphate + 3-Methylglutaconyl-CoA (R04138, EC 6.4.1.4). Catalysed by 3-methylcrotonyl-CoA carboxylase alpha subunit: CNX70_01000; 3-methylcrotonyl-CoA carboxylase beta subunit: CNX70_00970.
7. 3-Methylglutaconyl-CoA <=> (S)-3-Hydroxy-3-methylglutaryl-CoA. (S)-3-Hydroxy-3-methylglutaryl-CoA <=> 3-Methylglutaconyl-CoA + H2O (R02085, EC 4.2.1.18). Catalysed by methylglutaconyl-CoA hydratase: CNX70_00975.
8. (S)-3-Hydroxy-3-methylglutaryl-CoA => Acetoacetate. (S)-3-Hydroxy-3-methylglutaryl-CoA <=> Acetyl-CoA + Acetoacetate (R01360, EC 4.1.3.4). Catalysed by hydroxymethylglutaryl-CoA lyase: CNX70_01010.

## Further reactions
- (S)-2-Methylbutanoyl-CoA => 2-Methylbut-2-enoyl-CoA. (S)-2-Methylbutanoyl-CoA + Acceptor <=> 2-Methylbut-2-enoyl-CoA + Reduced acceptor (R03172, EC 1.3.8.1). Catalysed by butyryl-CoA dehydrogenase: CNX70_00805.
- 2-Methylacetoacetyl-CoA => Propanoyl-CoA + Acetyl-CoA. Propanoyl-CoA + Acetyl-CoA <=> CoA + 2-Methylacetoacetyl-CoA (R00927, EC 2.3.1.16). Catalysed by acetyl-CoA acyltransferase: CNX70_03835, CNX70_16215.
- Acetyl-CoA <=> Acetoacetyl-CoA. 2 Acetyl-CoA <=> CoA + Acetoacetyl-CoA (R00238, EC 2.3.1.16, 2.3.1.9). Catalysed by acetyl-CoA C-acetyltransferase: CNX70_16215, CNX70_00795, CNX70_02130; acetyl-CoA acyltransferase: CNX70_03835, CNX70_16215.
- 2-Methylpropanoyl-CoA => 2-Methylprop-2-enoyl-CoA. 2-Methylpropanoyl-CoA + Acceptor <=> 2-Methylprop-2-enoyl-CoA + Reduced acceptor (R02661, EC 1.3.8.1). Catalysed by butyryl-CoA dehydrogenase: CNX70_00805.
- (S)-3-Hydroxyisobutyrate <=> (S)-Methylmalonate semialdehyde. (S)-3-Hydroxyisobutyrate + NAD+ <=> (S)-Methylmalonate semialdehyde + NADH + H+ (R05066, EC 1.1.1.31). Catalysed by 3-hydroxyisobutyrate dehydrogenase: mmsB (CNX70_12715), mmsB (CNX70_27125).
- (S)-Methylmalonate semialdehyde => Methylmalonate. (S)-Methylmalonate semialdehyde + NAD+ + H2O <=> Methylmalonate + NADH + H+ (R03869, EC 1.2.1.3). Catalysed by aldehyde dehydrogenase (NAD+): CNX70_06050.
- Acetoacetate <=> Acetoacetyl-CoA. Succinyl-CoA + Acetoacetate <=> Succinate + Acetoacetyl-CoA (R00410, EC 2.8.3.5). Catalysed by 3-oxoacid CoA-transferase subunit A: CNX70_13280; 3-oxoacid CoA-transferase subunit B: CNX70_13285.
- L-Valine <=> 3-Methyl-2-oxobutanoic acid. L-Valine + 2-Oxoglutarate <=> 3-Methyl-2-oxobutanoic acid + L-Glutamate (R01214, EC 2.6.1.42). Catalysed by branched-chain amino acid aminotransferase: CNX70_12585.
- 2-Methyl-3-oxopropanoate => Propanoyl-CoA. 2-Methyl-3-oxopropanoate + CoA + NAD+ <=> Propanoyl-CoA + CO2 + NADH + H+ (R00922, EC 1.2.1.27). Catalysed by malonate-semialdehyde dehydrogenase (acetylating) / methylmalonate-semialdehyde dehydrogenase: mmsA (CNX70_06105), mmsA (CNX70_12710), mmsA (CNX70_12880), mmsA (CNX70_27145).
- L-Isoleucine <=> (S)-3-Methyl-2-oxopentanoic acid. L-Isoleucine + 2-Oxoglutarate <=> (S)-3-Methyl-2-oxopentanoic acid + L-Glutamate (R02199, EC 2.6.1.42). Catalysed by branched-chain amino acid aminotransferase: CNX70_12585.
- L-3-Aminoisobutanoate <=> (S)-Methylmalonate semialdehyde. L-Alanine + (S)-Methylmalonate semialdehyde <=> Pyruvate + L-3-Aminoisobutanoate (R04187, EC 2.6.1.18). Catalysed by beta-alanine--pyruvate transaminase: CNX70_06100.
